IMP biosynthesis via salvage pathway in Cryptosporangium aurantiacum

Class: Purine metabolism. Proteins placed by automatic annotation (unreviewed entries).

Sub-pathway: IMP from hypoxanthine
Step 1 of 1: hypoxanthine phosphoribosyltransferase (EC 2.4.2.8). Genes: SAMN05443668_102544 (A0A1M7NCK8)
  GMP + diphosphate = guanine + 5-phospho-alpha-D-ribose 1-diphosphate [RHEA:25424]
  IMP + diphosphate = hypoxanthine + 5-phospho-alpha-D-ribose 1-diphosphate [RHEA:17973]
